# Valine, leucine and isoleucine degradation - Sphingomonas sediminicola
KEGG pathway ssed00280
Organism: Sphingomonas sediminicola (Prokaryotes > Bacteria > Alphaproteobacteria > Sphingomonas)
Genes are placed on KEGG's reference pathway by orthology. The organism may not use every step.
Class: Metabolism > Amino acid metabolism

[Leucine degradation, leucine => acetoacetate + acetyl-CoA (module M00036, partly present)]
1. L-Leucine <=> 4-Methyl-2-oxopentanoate. L-Leucine + 2-Oxoglutarate <=> 4-Methyl-2-oxopentanoate + L-Glutamate (R01090, EC 2.6.1.42). Catalysed by branched-chain amino acid aminotransferase: H9L14_09990, H9L14_04710.
2. 4-Methyl-2-oxopentanoate + Enzyme N6-(lipoyl)lysine => [Dihydrolipoyllysine-residue (2-methylpropanoyl)transferase] S-(3-methylbutanoyl)dihydrolipoyllysine. 4-Methyl-2-oxopentanoate + Thiamin diphosphate <=> 3-Methyl-1-hydroxybutyl-ThPP + CO2 (R07601, EC 1.2.4.4). Catalysed by 2-oxoisovalerate dehydrogenase E1 component subunit alpha: H9L14_02090; 2-oxoisovalerate dehydrogenase E1 component subunit beta: H9L14_02085. Then: 3-Methyl-1-hydroxybutyl-ThPP + Enzyme N6-(lipoyl)lysine <=> [Dihydrolipoyllysine-residue (2-methylpropanoyl)transferase] S-(3-methylbutanoyl)dihydrolipoyllysine + Thiamin diphosphate (R07602, EC 1.2.4.4). Catalysed by 2-oxoisovalerate dehydrogenase E1 component subunit alpha: H9L14_02090; 2-oxoisovalerate dehydrogenase E1 component subunit beta: H9L14_02085.
3. [Dihydrolipoyllysine-residue (2-methylpropanoyl)transferase] S-(3-methylbutanoyl)dihydrolipoyllysine => 3-Methylbutanoyl-CoA + Enzyme N6-(dihydrolipoyl)lysine. 3-Methylbutanoyl-CoA + Enzyme N6-(dihydrolipoyl)lysine <=> CoA + [Dihydrolipoyllysine-residue (2-methylpropanoyl)transferase] S-(3-methylbutanoyl)dihydrolipoyllysine (R04097, EC 2.3.1.168). Catalysed by 2-oxoisovalerate dehydrogenase E2 component (dihydrolipoyl transacylase): H9L14_02080.
4. Enzyme N6-(dihydrolipoyl)lysine => Enzyme N6-(lipoyl)lysine. Enzyme N6-(dihydrolipoyl)lysine + NAD+ <=> Enzyme N6-(lipoyl)lysine + NADH + H+ (R07618, EC 1.8.1.4). Catalysed by dihydrolipoyl dehydrogenase: lpdA (H9L14_10000), lpdA (H9L14_10080).
5. From the product of step 3: 3-Methylbutanoyl-CoA => 3-Methylcrotonyl-CoA. 3-Methylbutanoyl-CoA + FAD <=> 3-Methylcrotonyl-CoA + FADH2 (R04095, EC 1.3.8.7). Catalysed by acyl-CoA dehydrogenase: H9L14_01505.
6. 3-Methylcrotonyl-CoA => 3-Methylglutaconyl-CoA. ATP + 3-Methylcrotonyl-CoA + HCO3- <=> ADP + Orthophosphate + 3-Methylglutaconyl-CoA (R04138, EC 6.4.1.4). Catalysed by 3-methylcrotonyl-CoA carboxylase beta subunit: H9L14_09005.
7. 3-Methylglutaconyl-CoA <=> (S)-3-Hydroxy-3-methylglutaryl-CoA. Reaction R02085. No gene is listed for this step.
8. (S)-3-Hydroxy-3-methylglutaryl-CoA => Acetoacetate. (S)-3-Hydroxy-3-methylglutaryl-CoA <=> Acetyl-CoA + Acetoacetate (R01360, EC 4.1.3.4). Catalysed by hydroxymethylglutaryl-CoA lyase: H9L14_04585.

[Propanoyl-CoA metabolism, propanoyl-CoA => succinyl-CoA (module M00741, partly present)]
1. Propanoyl-CoA => (S)-Methylmalonyl-CoA. ATP + Propanoyl-CoA + HCO3- <=> ADP + Orthophosphate + (S)-Methylmalonyl-CoA (R01859, EC 6.4.1.3). Catalysed by propionyl-CoA carboxylase beta subunit: H9L14_01550.
2. (S)-Methylmalonyl-CoA <=> (R)-Methylmalonyl-CoA. (R)-Methylmalonyl-CoA <=> (S)-Methylmalonyl-CoA (R02765, EC 5.1.99.1). Catalysed by methylmalonyl-CoA/ethylmalonyl-CoA epimerase: mce (H9L14_01540).
3. (R)-Methylmalonyl-CoA <=> Succinyl-CoA (R00833, EC 5.4.99.2). Catalysed by methylmalonyl-CoA mutase: scpA (H9L14_01525).

[Further reactions]
* 3-Methyl-2-oxobutanoic acid + Thiamin diphosphate => 2-Methyl-1-hydroxypropyl-ThPP. 3-Methyl-2-oxobutanoic acid + Thiamin diphosphate <=> 2-Methyl-1-hydroxypropyl-ThPP + CO2 (R07599, EC 1.2.4.4). Catalysed by 2-oxoisovalerate dehydrogenase E1 component subunit alpha: H9L14_02090; 2-oxoisovalerate dehydrogenase E1 component subunit beta: H9L14_02085.
* 2-Methyl-1-hydroxypropyl-ThPP + Enzyme N6-(lipoyl)lysine <=> [Dihydrolipoyllysine-residue (2-methylpropanoyl)transferase] S-(2-methylpropanoyl)dihydrolipoyllysine + Thiamin diphosphate (R07600, EC 1.2.4.4). Catalysed by 2-oxoisovalerate dehydrogenase E1 component subunit alpha: H9L14_02090; 2-oxoisovalerate dehydrogenase E1 component subunit beta: H9L14_02085.
* (S)-3-Methyl-2-oxopentanoic acid + Thiamin diphosphate => 2-Methyl-1-hydroxybutyl-ThPP. (S)-3-Methyl-2-oxopentanoic acid + Thiamin diphosphate <=> 2-Methyl-1-hydroxybutyl-ThPP + CO2 (R07603, EC 1.2.4.4). Catalysed by 2-oxoisovalerate dehydrogenase E1 component subunit alpha: H9L14_02090; 2-oxoisovalerate dehydrogenase E1 component subunit beta: H9L14_02085.
* Enzyme N6-(lipoyl)lysine + 2-Methyl-1-hydroxybutyl-ThPP => [Dihydrolipoyllysine-residue (2-methylpropanoyl)transferase] S-(2-methylbutanoyl)dihydrolipoyllysine + Thiamin diphosphate. 2-Methyl-1-hydroxybutyl-ThPP + Enzyme N6-(lipoyl)lysine <=> [Dihydrolipoyllysine-residue (2-methylpropanoyl)transferase] S-(2-methylbutanoyl)dihydrolipoyllysine + Thiamin diphosphate (R07604, EC 1.2.4.4). Catalysed by 2-oxoisovalerate dehydrogenase E1 component subunit alpha: H9L14_02090; 2-oxoisovalerate dehydrogenase E1 component subunit beta: H9L14_02085.
* [Dihydrolipoyllysine-residue (2-methylpropanoyl)transferase] S-(2-methylbutanoyl)dihydrolipoyllysine => (S)-2-Methylbutanoyl-CoA + Enzyme N6-(dihydrolipoyl)lysine. (S)-2-Methylbutanoyl-CoA + Enzyme N6-(dihydrolipoyl)lysine <=> CoA + [Dihydrolipoyllysine-residue (2-methylpropanoyl)transferase] S-(2-methylbutanoyl)dihydrolipoyllysine (R03174, EC 2.3.1.168). Catalysed by 2-oxoisovalerate dehydrogenase E2 component (dihydrolipoyl transacylase): H9L14_02080.
* (S)-2-Methylbutanoyl-CoA => 2-Methylbut-2-enoyl-CoA. (S)-2-Methylbutanoyl-CoA + Acceptor <=> 2-Methylbut-2-enoyl-CoA + Reduced acceptor (R03172, EC 1.3.8.7). Catalysed by acyl-CoA dehydrogenase: H9L14_01505.
* 2-Methylbut-2-enoyl-CoA => (2S,3S)-3-Hydroxy-2-methylbutanoyl-CoA. (2S,3S)-3-Hydroxy-2-methylbutanoyl-CoA <=> 2-Methylbut-2-enoyl-CoA + H2O (R04204, EC 4.2.1.17). Catalysed by enoyl-CoA hydratase: H9L14_00845.
* Acetyl-CoA <=> Acetoacetyl-CoA. 2 Acetyl-CoA <=> CoA + Acetoacetyl-CoA (R00238, EC 2.3.1.9). Catalysed by acetyl-CoA C-acetyltransferase: H9L14_09020.
* [Dihydrolipoyllysine-residue (2-methylpropanoyl)transferase] S-(2-methylpropanoyl)dihydrolipoyllysine => 2-Methylpropanoyl-CoA + Enzyme N6-(dihydrolipoyl)lysine. 2-Methylpropanoyl-CoA + Enzyme N6-(dihydrolipoyl)lysine <=> CoA + [Dihydrolipoyllysine-residue (2-methylpropanoyl)transferase] S-(2-methylpropanoyl)dihydrolipoyllysine (R02662, EC 2.3.1.168). Catalysed by 2-oxoisovalerate dehydrogenase E2 component (dihydrolipoyl transacylase): H9L14_02080.
* 2-Methylpropanoyl-CoA => 2-Methylprop-2-enoyl-CoA. 2-Methylpropanoyl-CoA + Acceptor <=> 2-Methylprop-2-enoyl-CoA + Reduced acceptor (R02661, EC 1.3.8.7). Catalysed by acyl-CoA dehydrogenase: H9L14_01505.
* 2-Methylprop-2-enoyl-CoA => (S)-3-Hydroxyisobutyryl-CoA. 2-Methylprop-2-enoyl-CoA + H2O <=> (S)-3-Hydroxyisobutyryl-CoA (R04224, EC 4.2.1.17). Catalysed by enoyl-CoA hydratase: H9L14_00845.
* (S)-3-Hydroxyisobutyrate <=> (S)-Methylmalonate semialdehyde. (S)-3-Hydroxyisobutyrate + NAD+ <=> (S)-Methylmalonate semialdehyde + NADH + H+ (R05066, EC 1.1.1.31). Catalysed by 3-hydroxyisobutyrate dehydrogenase: mmsB (H9L14_00850).
* 3-Methylcrotonyl-CoA <=> 3-Hydroxyisovaleryl-CoA. 3-Hydroxyisovaleryl-CoA <=> 3-Methylcrotonyl-CoA + H2O (R04137, EC 4.2.1.17). Catalysed by enoyl-CoA hydratase: H9L14_00845.
* Acetoacetate <=> Acetoacetyl-CoA. Succinyl-CoA + Acetoacetate <=> Succinate + Acetoacetyl-CoA (R00410, EC 2.8.3.5). Catalysed by 3-oxoacid CoA-transferase subunit A: H9L14_03200, H9L14_05685.
* L-Valine <=> 3-Methyl-2-oxobutanoic acid. L-Valine + 2-Oxoglutarate <=> 3-Methyl-2-oxobutanoic acid + L-Glutamate (R01214, EC 2.6.1.42). Catalysed by branched-chain amino acid aminotransferase: H9L14_09990, H9L14_04710.
* 2-Methyl-3-oxopropanoate => Propanoyl-CoA. 2-Methyl-3-oxopropanoate + CoA + NAD+ <=> Propanoyl-CoA + CO2 + NADH + H+ (R00922, EC 1.2.1.27). Catalysed by malonate-semialdehyde dehydrogenase (acetylating) / methylmalonate-semialdehyde dehydrogenase: H9L14_09770.
* L-Isoleucine <=> (S)-3-Methyl-2-oxopentanoic acid. L-Isoleucine + 2-Oxoglutarate <=> (S)-3-Methyl-2-oxopentanoic acid + L-Glutamate (R02199, EC 2.6.1.42). Catalysed by branched-chain amino acid aminotransferase: H9L14_09990, H9L14_04710.
